MapMan bin: Protein biosynthesis > organelle machinery > mitochondrial ribosome > mitochondrial ribosome-associated proteins > regulatory protein (PPR336)
Species: Sorghum bicolor
Database: MapMan bin assignment (PLAZA 5.0)
Identifier: 17.7.1.3.2
Parent bin: Protein biosynthesis > organelle machinery > mitochondrial ribosome > mitochondrial ribosome-associated proteins

Genes assigned to this bin (1):
- LOC8082382 (pentatricopeptide repeat-containing protein At1g61870, mitochondrial)
